Neuroactive ligand signaling - Limulus polyphemus (Atlantic horseshoe crab)
KEGG pathway lpol04082
Organism: Limulus polyphemus (Atlantic horseshoe crab) (Eukaryotes > Animals > other Arthropods > Chelicerates)
Projected from a reference pathway through KEGG orthologs, so not all of it need apply to this organism.
Class: Environmental Information Processing > Signaling molecules and interaction

Interactions and regulation (reference wiring, genes placed by orthology)
  Key: -> activation, -| inhibition, => induced expression, =| repressed expression, --- binding, -+- dissociation, ..> indirect effect, -/- lost interaction, ... state change.
  106457356 [GNAQ] group (106457356 [GNAQ], 106460659 [GNAQ], 106462701 [GNAQ], 106466082 [GNAQ], 106467955 [GNAQ], 106472152 [GNAQ]) -> 106457626 [PLCB] group (106457626 [PLCB], 106463950 [PLCB], 106466317 [PLCB], 106467342 [PLCB], 106468734 [PLCB])
  106457626 [PLCB] group is linked to Pkc53E/106473138 [PRKCA] via Diacylglycerol
  L-Glutamate is linked to 106457167 [GRM3] group (106457167 [GRM3], 106460753 [GRM3], 106460966 [GRM3], 106462694 [GRM3], 106459876 [GRM7], 106460754 [GRM8], 106462693 [GRM8], 106464735 [GRM8], 106464875 [GRM8], 106478032 [GRM8]), 106462591 [GRIN1] group (106462591 [GRIN1], 106467053 [GRIN1], 106469230 [GRIN1], 106460513 [GRIN2B], 106465949 [GRIN2B], 106472519 [GRIN2B], 111083003 [GRIN2B]), 106468564 [GRIA2]/106458488 [GRIA3] and 111085759 [SLC1A1] group (111085759 [SLC1A1], 106459364 [SLC1A2], 106459896 [SLC1A2], 106460484 [SLC1A2], 106462269 [SLC1A2], 106462592 [SLC1A2], 106470986 [SLC1A2], 106474825 [SLC1A2], 106475670 [SLC1A2], 106478375 [SLC1A3], 106465478 [SLC1A6], 106468074 [SLC1A6]) (relation type not given)
  106457167 [GRM3] group -> Gbeta5 group (Gbeta5, 106472277 [GNB5], 106467265 [GNAI], 106470746 [GNAI], 106470804 [GNAI], 106474266 [GNAI], 106475933 [GNAI], 106463578 [GNAO], 106464666 [GNAO], 106465881 [GNAO], 106478788 [GNAO], 106459108 [GNB1], 106460667 [GNB1], 106464187 [GNB1], 106469868 [GNB1], 106466498 [GNG12])
  Gbeta5 group -| Ac13E group (Ac13E, 106459518 [ADCY1], 106459597 [ADCY1], 106462092 [ADCY1], 106466221 [ADCY1], 106469035 [ADCY1], 106471819 [ADCY1], 106465222 [ADCY2], 106468404 [ADCY2], 106456994 [ADCY3], 106468917 [ADCY3], 106465707 [ADCY6], 106478879 [ADCY6], 106459888 [ADCY8], 106462407 [GABRR])
  Calcium cation/Sodium cation is linked to 106462591 [GRIN1] group (relation type not given)
  Sodium cation is linked to 106468564 [GRIA2]/106458488 [GRIA3] (relation type not given)
  Galphas/106458943 [GNAS] -> 106459518 [ADCY1] group (Ac13E, 106459518 [ADCY1], 106459597 [ADCY1], 106462092 [ADCY1], 106466221 [ADCY1], 106469035 [ADCY1], 106471819 [ADCY1], 106465222 [ADCY2], 106468404 [ADCY2], 106456994 [ADCY3], 106468917 [ADCY3], 106465707 [ADCY6], 106478879 [ADCY6], 106459888 [ADCY8])
  106459518 [ADCY1] group is linked to 106461573 [PKA] group (106461573 [PKA], 106462361 [PKA], 106462862 [PKA], 106473550 [PKA]) via 3',5'-Cyclic AMP
  L-Adrenaline/L-Noradrenaline is linked to 106471768 [ADRA1B]/111088861 [ADRA1B], 106470619 [ADRB1] group (106470619 [ADRB1], 106475232 [ADRB1], 106460640 [ADRB2], 106471169 [ADRB2]), 106474206 [ADRA2A]/106477508 [ADRA2A]/106468998 [ADRA2B] and 106461534 [SLC6A2] (relation type not given)
  106471768 [ADRA1B]/111088861 [ADRA1B] -> 106457356 [GNAQ] group
  106474206 [ADRA2A]/106477508 [ADRA2A]/106468998 [ADRA2B] -> Gbeta5 group
  Gbeta5 group -| 106459518 [ADCY1] group
  106470619 [ADRB1] group -> Galphas/106458943 [GNAS]
  L-Adrenaline/L-Noradrenaline is linked to 106459762 [SLC18A1_2]/106467827 [SLC18A1_2] (relation type not given)
  L-Glutamate is linked to 106462626 [SLC17A6_7_8] group (106462626 [SLC17A6_7_8], 106466750 [SLC17A6_7_8], 106470797 [SLC17A6_7_8], 106478494 [SLC17A6_7_8]) (relation type not given)
  Histamine is linked to 106471502 [HRH1] and 111085176 [HRH2] (relation type not given)
  111085176 [HRH2] -> Galphas/106458943 [GNAS]
  106471502 [HRH1] -> 106457356 [GNAQ] group
  Histamine is linked to 106459762 [SLC18A1_2]/106467827 [SLC18A1_2] (relation type not given)
  4-Aminobutanoate is linked to 106456997 [GABBR] group (106456997 [GABBR], 106457607 [GABBR], 106457620 [GABBR], 106458509 [GABBR], 106461330 [GABBR], 106468493 [GABBR], 106470034 [GABBR], 106474542 [GABBR], 106475863 [GABBR]), 106462407 [GABRR] group (106462407 [GABRR], 106467943 [GABRA], 106475577 [GABRA], 106476750 [GABRA], 106474551 [GABRB], 106476145 [GABRB], 106477275 [GABRB]) and 106458032 [SLC6A1] group (106458032 [SLC6A1], 106458201 [SLC6A1], 106460094 [SLC6A1], 106461388 [SLC6A1], 106464731 [SLC6A1], 106476347 [SLC6A1], 106478520 [SLC6A1], 106474069 [SLC6A12], 106464230 [SLC6A13]) (relation type not given)
  106456997 [GABBR] group -> Gbeta5 group
  Glycine is linked to 106458413 [GLRA1] group (106458413 [GLRA1], 106461487 [GLRA1], 106478190 [GLRA1], 106467790 [GLRA3]) and 106460812 [SLC6A5_9] group (106460812 [SLC6A5_9], 106460826 [SLC6A5_9], 106461506 [SLC6A5_9], 106462163 [SLC6A5_9], 106465081 [SLC6A5_9], 106466177 [SLC6A5_9], 106466256 [SLC6A5_9], 106467440 [SLC6A5_9], 106469378 [SLC6A5_9], 106472020 [SLC6A5_9], 106472070 [SLC6A5_9], 106472962 [SLC6A5_9], 106472966 [SLC6A5_9], 106474325 [SLC6A5_9], 106475551 [SLC6A5_9], 106475903 [SLC6A5_9], 106476844 [SLC6A5_9], 106478288 [SLC6A5_9]) (relation type not given)
  Cl- is linked to 106458413 [GLRA1] group (relation type not given)
  4-Aminobutanoate is linked to VGAT/106461764 [SLC32A] (relation type not given)
  Acetylcholine is linked to 106457353 [CHRM3] group (106457353 [CHRM3], 106460262 [CHRM3], 106462461 [CHRM3], 106465853 [CHRM3], 106466791 [CHRM3], 106470661 [CHRM3], 106472331 [CHRM3], 106473330 [CHRM3]) and 106465828 [CHRNA3] (relation type not given)
  106457353 [CHRM3] group -> 106457356 [GNAQ] group
  Glycine is linked to VGAT/106461764 [SLC32A] (relation type not given)
  ATP is linked to 106459345 [P2RX4]/106464158 [P2RX4] (relation type not given)
  Adenosine is linked to 106461242 [ADORA2A]/106466372 [ADORA2A] (relation type not given)
  106461242 [ADORA2A]/106466372 [ADORA2A] -> Gbeta5 group
  Sodium cation/Calcium cation is linked to 106459345 [P2RX4]/106464158 [P2RX4] (relation type not given)
  Sodium cation/Calcium cation is linked to 106465828 [CHRNA3] (relation type not given)
  ATP is linked to 106462001 [SLC17A9]/106472431 [SLC17A9] (relation type not given)
  Dopamine is linked to 106460997 [DRD1]/106468989 [DRD1]/106474750 [DRD1], 106471057 [DRD5], 106457403 [DRD2]/106458625 [DRD2]/111083772 [DRD3] and 106476433 [SLC6A3] (relation type not given)
  106460997 [DRD1]/106468989 [DRD1]/106474750 [DRD1] -> 106457356 [GNAQ] group
  106457403 [DRD2]/106458625 [DRD2]/111083772 [DRD3] -> Gbeta5 group
  106471057 [DRD5] -> Galphas/106458943 [GNAS]
  Dopamine is linked to 106459762 [SLC18A1_2]/106467827 [SLC18A1_2] (relation type not given)
  106468122 [OGFR] -> Gbeta5 group
  Serotonin is linked to 106461193 [HTR2] group (106461193 [HTR2], 106477110 [HTR2], 106478070 [HTR2], 111085090 [HTR2]), 106460639 [HTR4] group (106460639 [HTR4], 106466657 [HTR4], 106473125 [HTR4], 106470775 [HTR7], 106475323 [HTR7]), 106457045 [HTR1] group (106457045 [HTR1], 106457046 [HTR1], 106457047 [HTR1], 106457501 [HTR1], 106458480 [HTR1], 106460298 [HTR1], 106462432 [HTR1], 106464766 [HTR1], 106465495 [HTR1], 106466061 [HTR1], 106467177 [HTR1], 106469197 [HTR1], 106469500 [HTR1], 106470931 [HTR1], 106472969 [HTR1], 106473037 [HTR1], 106473045 [HTR1], 106473056 [HTR1], 106473105 [HTR1], 106474961 [HTR1], 106475051 [HTR1], 106475127 [HTR1], 106475721 [HTR1], 106477501 [HTR1]) and 106462445 [SLC6A4] (relation type not given)
  106457045 [HTR1] group -> Gbeta5 group
  106460639 [HTR4] group -> Galphas/106458943 [GNAS]
  106461193 [HTR2] group -> 106457356 [GNAQ] group
  106461444 [TACR2] group (106461444 [TACR2], 106464882 [TACR2], 106468624 [TACR2], 111088105 [TACR2]) -> 106457356 [GNAQ] group
  106457634 [TACR3] group (106457634 [TACR3], 106458020 [TACR3], 106459438 [TACR3], 106460138 [TACR3], 106462147 [TACR3], 106467674 [TACR3], 106467700 [TACR3], 106478376 [TACR3], 106478535 [TACR3], 106478538 [TACR3]) -> 106457356 [GNAQ] group
  Serotonin is linked to 106459762 [SLC18A1_2]/106467827 [SLC18A1_2] (relation type not given)

Genes
  106457356: guanine nucleotide-binding protein G(q) subunit alpha-like isoform X1 [K04634]
  106460659: guanine nucleotide-binding protein G(q) subunit alpha-like isoform X1 [K04634]
  106462701: G protein alpha q subunit isoform X3 [K04634]
  106466082: guanine nucleotide-binding protein G(q) subunit alpha [K04634]
  106467955: guanine nucleotide-binding protein G(q) subunit alpha-like [K04634]
  106472152: guanine nucleotide-binding protein G(q) subunit alpha-like [K04634]
  106457626: 1-phosphatidylinositol 4,5-bisphosphate phosphodiesterase-like [K05858; EC 3.1.4.11]
  106463950: 1-phosphatidylinositol 4,5-bisphosphate phosphodiesterase classes I and II-like [K05858; EC 3.1.4.11]
  106466317: 1-phosphatidylinositol 4,5-bisphosphate phosphodiesterase-like [K05858; EC 3.1.4.11]
  106467342: 1-phosphatidylinositol 4,5-bisphosphate phosphodiesterase classes I and II-like isoform X1 [K05858; EC 3.1.4.11]
  106468734: 1-phosphatidylinositol 4,5-bisphosphate phosphodiesterase classes I and II-like isoform X1 [K05858; EC 3.1.4.11]
  Pkc53E (106469900): protein kinase C, brain isozyme-like [K02677; EC 2.7.11.13]
  106473138: protein kinase C, brain isozyme-like [K02677; EC 2.7.11.13]
  106458943: guanine nucleotide-binding protein G(s) subunit alpha-like [K04632]
  Galphas (106469683): guanine nucleotide-binding protein G(s) subunit alpha-like [K04632]
  106459518: Ca(2+)/calmodulin-responsive adenylate cyclase-like [K08041; EC 4.6.1.1]
  106459597: Ca(2+)/calmodulin-responsive adenylate cyclase-like [K08041; EC 4.6.1.1]
  106462092: Ca(2+)/calmodulin-responsive adenylate cyclase-like [K08041; EC 4.6.1.1]
  106466221: Ca(2+)/calmodulin-responsive adenylate cyclase-like isoform X1 [K08041; EC 4.6.1.1]
  106469035: adenylate cyclase type 1-like [K08041; EC 4.6.1.1]
  106471819: Ca(2+)/calmodulin-responsive adenylate cyclase-like isoform X1 [K08041; EC 4.6.1.1]
  106465222: adenylate cyclase type 2-like [K08042; EC 4.6.1.1]
  106468404: adenylate cyclase type 2-like [K08042; EC 4.6.1.1]
  106456994: adenylate cyclase type 3-like [K08043; EC 4.6.1.1]
  106468917: adenylate cyclase type 3-like [K08043; EC 4.6.1.1]
  106465707: adenylate cyclase type 6-like isoform X1 [K08046; EC 4.6.1.1]
  106478879: adenylate cyclase type 5-like isoform X1 [K08046; EC 4.6.1.1]
  106459888: adenylate cyclase type 8-like isoform X1 [K08048; EC 4.6.1.1]
  Ac13E (106463976): adenylate cyclase type 9-like isoform X1 [K08049; EC 4.6.1.1]
  106461573: cAMP-dependent protein kinase catalytic subunit-like isoform X1 [K04345; EC 2.7.11.11]
  106462361: cAMP-dependent protein kinase catalytic subunit alpha isoform X4 [K04345; EC 2.7.11.11]
  106462862: cAMP-dependent protein kinase catalytic subunit isoform X3 [K04345; EC 2.7.11.11]
  106473550: cAMP-dependent protein kinase catalytic subunit-like [K04345; EC 2.7.11.11]
  106457167: metabotropic glutamate receptor 3-like [K04606]
  106460753: metabotropic glutamate receptor-like isoform X1 [K04606]
  106460966: metabotropic glutamate receptor-like [K04606]
  106462694: metabotropic glutamate receptor-like [K04606]
  106459876: metabotropic glutamate receptor 7-like [K04609]
  106460754: metabotropic glutamate receptor 8-like isoform X1 [K04610]
  106462693: metabotropic glutamate receptor 8-like [K04610]
  106464735: metabotropic glutamate receptor 8-like isoform X1 [K04610]
  106464875: metabotropic glutamate receptor 8-like isoform X1 [K04610]
  106478032: metabotropic glutamate receptor 3-like [K04610]
  106467265: guanine nucleotide-binding protein G(i) subunit alpha-like [K04630]
  106470746: guanine nucleotide-binding protein G(i) subunit alpha-like [K04630]
  106470804: guanine nucleotide-binding protein G(i) subunit alpha isoform X1 [K04630]
  106474266: guanine nucleotide-binding protein G(i) subunit alpha-like [K04630]
  106475933: guanine nucleotide-binding protein G(i) subunit alpha-like [K04630]
  106463578: guanine nucleotide-binding protein G(o) subunit alpha-like [K04534]
  106464666: guanine nucleotide-binding protein G(o) subunit alpha-like [K04534]
  106465881: guanine nucleotide-binding protein G(o) subunit alpha [K04534]
  106478788: guanine nucleotide-binding protein G(o) subunit alpha [K04534]
  106459108: guanine nucleotide-binding protein G(I)/G(S)/G(T) subunit beta-1-like [K04536]
  106460667: guanine nucleotide-binding protein G(I)/G(S)/G(T) subunit beta-1-like [K04536]
  106464187: guanine nucleotide-binding protein G(I)/G(S)/G(T) subunit beta-1 isoform X1 [K04536]
  106469868: guanine nucleotide-binding protein G(I)/G(S)/G(T) subunit beta-1 [K04536]
  Gbeta5 (106463308): guanine nucleotide-binding protein subunit beta-2-like [K04539]
  106472277: guanine nucleotide-binding protein subunit beta-5-like [K04539]
  106466498: guanine nucleotide-binding protein G(I)/G(S)/G(O) subunit gamma-12-like [K04347]
  106462591: glutamate [NMDA] receptor subunit 1-like [K05208]
  106467053: glutamate [NMDA] receptor subunit 1-like isoform X1 [K05208]
  106469230: glutamate [NMDA] receptor subunit 1-like [K05208]
  106460513: glutamate receptor ionotropic, NMDA 2B-like isoform X1 [K05210]
  106465949: glutamate receptor ionotropic, NMDA 2B-like isoform X1 [K05210]
  106472519: glutamate receptor ionotropic, NMDA 2B-like isoform X1 [K05210]
  111083003: glutamate receptor ionotropic, NMDA 2B-like [K05210]
  106468564: glutamate receptor 1-like [K05198]
  106458488: glutamate receptor 1-like isoform X1 [K05199]
  111085759: excitatory amino acid transporter 3-like isoform X1 [K05612]
  106459364: excitatory amino acid transporter 2-like isoform X1 [K05613]
  106459896: excitatory amino acid transporter-like isoform X2 [K05613]
  106460484: excitatory amino acid transporter-like isoform X1 [K05613]
  106462269: excitatory amino acid transporter-like [K05613]
  106462592: excitatory amino acid transporter-like isoform X1 [K05613]
  106470986: excitatory amino acid transporter-like isoform X2 [K05613]
  106474825: excitatory amino acid transporter 2-like [K05613]
  106475670: excitatory amino acid transporter 2-like [K05613]
  106478375: excitatory amino acid transporter 1-like [K05614]
  106465478: excitatory amino acid transporter 3-like [K05617]
  106468074: excitatory amino acid transporter 1-like [K05617]
  106462626: vesicular glutamate transporter 3-like [K12302]
  106466750: vesicular glutamate transporter 1-like isoform X1 [K12302]
  106470797: vesicular glutamate transporter 1-like [K12302]
  106478494: vesicular glutamate transporter 1-like [K12302]
  106456997: gamma-aminobutyric acid type B receptor subunit 2-like [K04615]
  106457607: gamma-aminobutyric acid type B receptor subunit 1-like isoform X1 [K04615]
  106457620: gamma-aminobutyric acid type B receptor subunit 2-like [K04615]
  106458509: gamma-aminobutyric acid type B receptor subunit 2-like [K04615]
  106461330: gamma-aminobutyric acid type B receptor subunit 2-like isoform X2 [K04615]
  106468493: gamma-aminobutyric acid type B receptor subunit 1-like [K04615]
  106470034: gamma-aminobutyric acid type B receptor subunit 2-like [K04615]
  106474542: gamma-aminobutyric acid type B receptor subunit 2-like [K04615]
  106475863: gamma-aminobutyric acid type B receptor subunit 2-like [K04615]
  106467943: gamma-aminobutyric acid receptor alpha-like [K05175]
  106475577: gamma-aminobutyric acid receptor alpha-like [K05175]
  106476750: gamma-aminobutyric acid receptor alpha-like [K05175]
  106474551: gamma-aminobutyric acid receptor subunit beta-like [K05181]
  106476145: gamma-aminobutyric acid receptor subunit beta-like isoform X1 [K05181]
  106477275: gamma-aminobutyric acid receptor subunit beta-like [K05181]
  106462407: glycine receptor subunit alphaZ1-like [K05190]
  106458032: sodium- and chloride-dependent GABA transporter 1-like [K05034]
  106458201: sodium- and chloride-dependent GABA transporter 1-like isoform X1 [K05034]
  106460094: sodium- and chloride-dependent GABA transporter 1-like isoform X1 [K05034]
  106461388: sodium- and chloride-dependent GABA transporter 1-like [K05034]
  106464731: sodium- and chloride-dependent GABA transporter 1-like [K05034]
  106476347: sodium- and chloride-dependent GABA transporter 1-like [K05034]
  106478520: sodium- and chloride-dependent GABA transporter 1-like [K05034]
  106464230: sodium- and chloride-dependent GABA transporter 2-like [K05046]
  106474069: sodium- and chloride-dependent taurine transporter-like [K05045]
  106461764: amino acid transporter AVT1J-like [K15015]
  VGAT (106471380): vesicular inhibitory amino acid transporter-like [K15015]
  106458413: glycine receptor subunit alphaZ1-like isoform X1 [K05193]
  106461487: glycine receptor subunit alpha-1-like [K05193]
  106478190: glycine receptor subunit alphaZ1-like [K05193]
  106467790: glycine receptor subunit alpha-2-like [K05195]
  106460812: sodium- and chloride-dependent glycine transporter 2-like [K05038]
  106460826: sodium-dependent nutrient amino acid transporter 1-like [K05038]
  106461506: sodium- and chloride-dependent glycine transporter 2-like [K05038]
  106462163: sodium-dependent proline transporter-like isoform X1 [K05038]
  106465081: sodium-dependent proline transporter-like [K05038]
  106466177: sodium- and chloride-dependent glycine transporter 1-like [K05038]
  106466256: sodium-dependent nutrient amino acid transporter 1-like [K05038]
  106467440: sodium-dependent nutrient amino acid transporter 1-like isoform X1 [K05038]
  106469378: sodium- and chloride-dependent glycine transporter 1-like [K05038]
  106472020: sodium- and chloride-dependent glycine transporter 2-like [K05038]
  106472070: sodium- and chloride-dependent glycine transporter 2-like [K05038]
  106472962: sodium- and chloride-dependent glycine transporter 1-like [K05038]
  106472966: sodium-dependent proline transporter-like [K05038]
  106474325: sodium- and chloride-dependent glycine transporter 2-like [K05038]
  106475551: sodium- and chloride-dependent glycine transporter 2-like [K05038]
  106475903: sodium- and chloride-dependent glycine transporter 2-like [K05038]
  106476844: sodium-dependent nutrient amino acid transporter 1-like [K05038]
  106478288: sodium- and chloride-dependent glycine transporter 1-like isoform X1 [K05038]
  106457353: muscarinic acetylcholine receptor M2-like [K04131]
  106460262: muscarinic acetylcholine receptor DM1-like [K04131]
  106462461: muscarinic acetylcholine receptor M2-like [K04131]
  106465853: muscarinic acetylcholine receptor DM1-like [K04131]
  106466791: muscarinic acetylcholine receptor DM1-like [K04131]
  106470661: probable muscarinic acetylcholine receptor gar-2 [K04131]
  106472331: muscarinic acetylcholine receptor M5-like [K04131]
  106473330: muscarinic acetylcholine receptor DM1-like [K04131]
  106465828: acetylcholine receptor subunit alpha-like [K04805]
  106464284: acetylcholinesterase-1-like [K01049; EC 3.1.1.7]
  106475223: carboxylesterase 5A-like [K01049; EC 3.1.1.7]
  106462826: high-affinity choline transporter 1-like [K14387]
  106465340: high-affinity choline transporter 1-like [K14387]
  106466277: high-affinity choline transporter 1-like isoform X1 [K14387]
  106466278: high-affinity choline transporter 1-like [K14387]
  106457153: vesicular acetylcholine transporter-like isoform X4 [K14636]
  106460997: dopamine receptor 1-like [K04144]
  106468989: dopamine receptor 1-like isoform X2 [K04144]
  106474750: dopamine receptor 1-like [K04144]
  106471057: beta-2 adrenergic receptor-like [K05840]
  106457403: LOW QUALITY PROTEIN: dopamine D2-like receptor [K04145]
  106458625: dopamine D2-like receptor [K04145]
  111083772: dopamine D2-like receptor [K04146]
  106476433: sodium-dependent dopamine transporter-like [K05036]
  106459762: synaptic vesicular amine transporter-like [K08155]
  106467827: synaptic vesicular amine transporter-like isoform X1 [K08155]
  106461193: 5-hydroxytryptamine receptor 2C-like [K04157]
  106477110: 5-hydroxytryptamine receptor 2A-like [K04157]
  106478070: 5-hydroxytryptamine receptor 2C-like isoform X1 [K04157]
  111085090: D(2) dopamine receptor A-like [K04157]
  106460639: octopamine receptor beta-2R-like [K04160]
  106466657: octopamine receptor-like [K04160]
  106473125: octopamine receptor beta-2R-like [K04160]
  106470775: 5-hydroxytryptamine receptor 1-like [K04163]
  106475323: 5-hydroxytryptamine receptor 1-like [K04163]
  106457045: 5-hydroxytryptamine receptor 2A-like [K04153]
  106457046: 5-hydroxytryptamine receptor 2B-like [K04153]
  106457047: 5-hydroxytryptamine receptor-like [K04153]
  106457501: octopamine receptor 1-like [K04153]
  106458480: 5-hydroxytryptamine receptor 2A-like [K04153]
  106460298: 5-hydroxytryptamine receptor 2A-like [K04153]
  106462432: 5-hydroxytryptamine receptor 2A-like [K04153]
  106464766: 5-hydroxytryptamine receptor 1F-like [K04153]
  106465495: 5-hydroxytryptamine receptor 2B-like [K04153]
  106466061: 5-hydroxytryptamine receptor 2A-like [K04153]
  106467177: 5-hydroxytryptamine receptor-like [K04153]
  106469197: probable G-protein coupled receptor No18 [K04153]
  106469500: 5-hydroxytryptamine receptor 2A-like [K04153]
  106470931: octopamine receptor 1-like [K04153]
  106472969: 5-hydroxytryptamine receptor 2A-like [K04153]
  106473037: 5-hydroxytryptamine receptor 2B-like [K04153]
  106473045: 5-hydroxytryptamine receptor 2A-like [K04153]
  106473056: 5-hydroxytryptamine receptor-like [K04153]
  106473105: 5-hydroxytryptamine receptor-like [K04153]
  106474961: 5-hydroxytryptamine receptor 2A-like [K04153]
  106475051: 5-hydroxytryptamine receptor-like [K04153]
  106475127: 5-hydroxytryptamine receptor-like [K04153]
  106475721: 5-hydroxytryptamine receptor 2A-like [K04153]
  106477501: 5-hydroxytryptamine receptor 2A-like [K04153]
  106462445: sodium-dependent serotonin transporter-like [K05037]
  106471768: alpha-1A adrenergic receptor-like [K04136]
  111088861: beta-2 adrenergic receptor-like [K04136]
  106470619: alpha-2Db adrenergic receptor-like [K04141]
  106475232: beta-2 adrenergic receptor-like [K04141]
  106460640: octopamine receptor beta-2R-like [K04142]
  106471169: probable G-protein coupled receptor No18 [K04142]
  106474206: octopamine receptor 1-like [K04138]
  106477508: alpha-2A adrenergic receptor-like [K04138]
  106468998: alpha-2A adrenergic receptor-like [K04139]
  106461534: sodium-dependent dopamine transporter-like [K05035]
  106471502: histamine H1 receptor-like [K04149]
  111085176: adenosine receptor A2b-like [K04150]
  106459345: P2X purinoceptor 4-like isoform X1 [K05218]
  106464158: P2X purinoceptor 4-like [K05218]
  106461242: adenosine receptor A2b-like [K04266]
  106466372: probable G-protein coupled receptor No9 [K04266]
  106462001: solute carrier family 17 member 9-like isoform X2 [K12303]
  106472431: solute carrier family 17 member 9-like [K12303]
  106468122: opioid growth factor receptor-like protein 1 [K27951]
  106461444: tachykinin-like peptides receptor 99D [K04223]
  106464882: tachykinin-like peptides receptor 99D [K04223]
  106468624: tachykinin-like peptides receptor 99D [K04223]
  111088105: substance-P receptor-like [K04223]
  106457634: tachykinin-like peptides receptor 86C [K04224]
  106458020: tachykinin-like peptides receptor 99D [K04224]
  106459438: tachykinin-like peptides receptor 99D [K04224]
  106460138: tachykinin-like peptides receptor 99D isoform X1 [K04224]
  106462147: tachykinin-like peptides receptor 99D [K04224]
  106467674: tachykinin-like peptides receptor 99D [K04224]
  106467700: tachykinin-like peptides receptor 86C [K04224]
  106478376: tachykinin-like peptides receptor 86C [K04224]
  106478535: tachykinin-like peptides receptor 86C [K04224]
  106478538: tachykinin-like peptides receptor 86C [K04224]
